D-Glutamine and D-glutamate metabolism in Enterobacter quasiroggenkampii
Subsystem of 2497436.3 (emmamglass/ProbioticsAndWomensHealth), a genome-scale metabolic model of Enterobacter quasiroggenkampii. It holds 4 reactions and 7 genes.
The model file names no subsystems; reactions are grouped by the subsystem or pathway that their identifiers have in BiGG, VMH, KEGG or MetaCyc, so a group may be only a fragment of its pathway.
The model names genes by KEGG entries, such as hht:F506_08165. These are probably homologs, not this organism's own genes.

1. D-Glutamine amidohydrolase, EC 3.5.1.2, 3.5.1.35, 3.5.1.38
   D-Glutamine + H2O => D-Glutamate + NH3  (cytosol)
   Genes: hht:F506_08165 or lni:CWR52_01090 or fto:X557_09730

2. Glutamate Racemase, EC 5.1.1.3
   L-Glutamate <=> D-Glutamate  (cytosol)
   Genes: eau:DI57_19160

3. UDP-N-acetylmuramoyl-L-alanine:D-glutamate ligase(ADP-forming), EC 6.3.2.9
   UDP-N-acetylmuramoyl-L-alanine + ATP + D-Glutamate => UDP-N-acetylmuramoyl-L-alanyl-D-glutamate + ADP + Phosphate + H+  (cytosol)
   Genes: lni:CWR52_08575

4. UDP-N-acetylmuramate:L-alanine ligase (ADP-forming), EC 6.3.2.8
   L-Alanine + UDP-MurNAc + ATP => UDP-N-acetylmuramoyl-L-alanine + ADP + Phosphate + H+  (cytosol)
   Genes: ecls:LI67_004650 or pbf:CFX0092_A0866